L-lysine biosynthesis via DAP pathway in Buchnera aphidicola (Cinara tujafilina)

Class: Amino-acid biosynthesis. Proteins placed by automatic annotation (unreviewed entries).

Sub-pathway: (S)-tetrahydrodipicolinate from L-aspartate
Step 1 of 4: aspartate kinase (EC 2.7.2.4); homoserine dehydrogenase (EC 1.1.1.3). Genes: thrA (BCTU_130, F7WZ66)
  L-aspartate + ATP = 4-phospho-L-aspartate + ADP [RHEA:23776]
  L-homoserine + NAD(+) = L-aspartate 4-semialdehyde + NADH + H(+) [RHEA:15757]
  L-homoserine + NADP(+) = L-aspartate 4-semialdehyde + NADPH + H(+) [RHEA:15761]
Step 2 of 4: aspartate-semialdehyde dehydrogenase (EC 1.2.1.11). Genes: asd (BCTU_291, F7WZJ8)
  L-aspartate 4-semialdehyde + phosphate + NADP(+) = 4-phospho-L-aspartate + NADPH + H(+) [RHEA:24284]
Step 3 of 4: 4-hydroxy-tetrahydrodipicolinate synthase (EC 4.3.3.7). Genes: dapA (BCTU_061, F7WZ03)
  L-aspartate 4-semialdehyde + pyruvate = (2S,4S)-4-hydroxy-2,3,4,5-tetrahydrodipicolinate + H2O + H(+) [RHEA:34171]
Step 4 of 4: 4-hydroxy-tetrahydrodipicolinate reductase (EC 1.17.1.8). Genes: dapB (BCTU_096, F7WZ37)
  (S)-2,3,4,5-tetrahydrodipicolinate + NAD(+) + H2O = (2S,4S)-4-hydroxy-2,3,4,5-tetrahydrodipicolinate + NADH + H(+) [RHEA:35323]
  (S)-2,3,4,5-tetrahydrodipicolinate + NADP(+) + H2O = (2S,4S)-4-hydroxy-2,3,4,5-tetrahydrodipicolinate + NADPH + H(+) [RHEA:35331]

Sub-pathway: LL-2,6-diaminopimelate from (S)-tetrahydrodipicolinate (succinylase route)
Step 3 of 3: succinyl-diaminopimelate desuccinylase (EC 3.5.1.18). Genes: dapE (BCTU_060, F7WZ02)
  N-succinyl-(2S,6S)-2,6-diaminopimelate + H2O = (2S,6S)-2,6-diaminopimelate + succinate [RHEA:22608]

Sub-pathway: DL-2,6-diaminopimelate from LL-2,6-diaminopimelate
Step 1 of 1: diaminopimelate epimerase (EC 5.1.1.7). Genes: dapF (BCTU_388, F7WZS1)
  (2S,6S)-2,6-diaminopimelate = meso-2,6-diaminopimelate [RHEA:15393]

Sub-pathway: L-lysine from DL-2,6-diaminopimelate
Step 1 of 1: diaminopimelate decarboxylase (EC 4.1.1.20). Genes: lysA (BCTU_285, F7WZJ3)
  meso-2,6-diaminopimelate + H(+) = L-lysine + CO2 [RHEA:15101]
